IMP biosynthesis via de novo pathway in Jaminaea rosea

Class: Purine metabolism. Proteins placed by automatic annotation (unreviewed entries).

Sub-pathway: IMP from 5-formamido-1-(5-phospho-D-ribosyl)imidazole-4-carboxamide
Step 1 of 1: IMP cyclohydrolase (EC 3.5.4.10); phosphoribosylaminoimidazolecarboxamide formyltransferase (EC 2.1.2.3). Genes: BDZ90DRAFT_277720 (A0A316UZU5)
  IMP + H2O = 5-formamido-1-(5-phospho-D-ribosyl)imidazole-4-carboxamide [RHEA:18445]
  (6R)-10-formyltetrahydrofolate + 5-amino-1-(5-phospho-beta-D-ribosyl)imidazole-4-carboxamide = 5-formamido-1-(5-phospho-D-ribosyl)imidazole-4-carboxamide + (6S)-5,6,7,8-tetrahydrofolate [RHEA:22192]

Sub-pathway: N(2)-formyl-N(1)-(5-phospho-D-ribosyl)glycinamide from N(1)-(5-phospho-D-ribosyl)glycinamide (10-formyl THF route)
Step 1 of 1: phosphoribosylglycinamide formyltransferase 1 (EC 2.1.2.2). Genes: BDZ90DRAFT_236998 (A0A316UX63)
  N(1)-(5-phospho-beta-D-ribosyl)glycinamide + (6R)-10-formyltetrahydrofolate = N(2)-formyl-N(1)-(5-phospho-beta-D-ribosyl)glycinamide + (6S)-5,6,7,8-tetrahydrofolate + H(+) [RHEA:15053]

Sub-pathway: 5-amino-1-(5-phospho-D-ribosyl)imidazole from N(2)-formyl-N(1)-(5-phospho-D-ribosyl)glycinamide
Step 1 of 2: phosphoribosylformylglycinamidine synthase (EC 6.3.5.3). Genes: BDZ90DRAFT_232079 (A0A316URQ7)
  N(2)-formyl-N(1)-(5-phospho-beta-D-ribosyl)glycinamide + L-glutamine + ATP + H2O = 2-formamido-N(1)-(5-O-phospho-beta-D-ribosyl)acetamidine + L-glutamate + ADP + phosphate + H(+) [RHEA:17129]
Step 2 of 2: phosphoribosylformylglycinamidine cyclo-ligase (EC 6.3.3.1); phosphoribosylamine--glycine ligase (EC 6.3.4.13). Genes: BDZ90DRAFT_260800 (A0A316UQ87)
  2-formamido-N(1)-(5-O-phospho-beta-D-ribosyl)acetamidine + ATP = 5-amino-1-(5-phospho-beta-D-ribosyl)imidazole + ADP + phosphate + H(+) [RHEA:23032]
  5-phospho-beta-D-ribosylamine + glycine + ATP = N(1)-(5-phospho-beta-D-ribosyl)glycinamide + ADP + phosphate + H(+) [RHEA:17453]

Sub-pathway: 5-amino-1-(5-phospho-D-ribosyl)imidazole-4-carboxylate from 5-amino-1-(5-phospho-D-ribosyl)imidazole (carboxylase route)
Step 1 of 1: phosphoribosylaminoimidazole carboxylase (EC 4.1.1.21). Genes: BDZ90DRAFT_229450 (A0A316V0A2)
  5-amino-1-(5-phospho-D-ribosyl)imidazole-4-carboxylate + H(+) = 5-amino-1-(5-phospho-beta-D-ribosyl)imidazole + CO2 [RHEA:10792]

Sub-pathway: 5-amino-1-(5-phospho-D-ribosyl)imidazole-4-carboxamide from 5-amino-1-(5-phospho-D-ribosyl)imidazole-4-carboxylate
Step 2 of 2: adenylosuccinate lyase (EC 4.3.2.2). Genes: BDZ90DRAFT_255146 (A0A316UJL7)
  N(6)-(1,2-dicarboxyethyl)-AMP = fumarate + AMP [RHEA:16853]
  (2S)-2-[5-amino-1-(5-phospho-beta-D-ribosyl)imidazole-4-carboxamido]succinate = 5-amino-1-(5-phospho-beta-D-ribosyl)imidazole-4-carboxamide + fumarate [RHEA:23920]

Not placed at a step:
Other members. Genes: BDZ90DRAFT_254778 (A0A316UQC3), BDZ90DRAFT_260490 (A0A316URK4)
